L-phenylalanine degradation in Pseudomonas vranovensis

Class: Amino-acid degradation. Proteins placed by automatic annotation (unreviewed entries).

Sub-pathway: acetoacetate and fumarate from L-phenylalanine
Step 1 of 6: phenylalanine 4-monooxygenase (EC 1.14.16.1). Genes: BHU25_24210 (A0A423CU64)
  (6R)-L-erythro-5,6,7,8-tetrahydrobiopterin + L-phenylalanine + O2 = (4aS,6R)-4a-hydroxy-L-erythro-5,6,7,8-tetrahydrobiopterin + L-tyrosine [RHEA:20273]
Step 4 of 6: homogentisate 1,2-dioxygenase (EC 1.13.11.5). Genes: hmgA (BHU25_00730, A0A423E0I3)
  homogentisate + O2 = 4-maleylacetoacetate + H(+) [RHEA:15449]

Not placed at a step:
Other members. Genes: BHU25_00725 (A0A423E0F8)
